Benzoate degradation I (SMP0515010)

Organism: Parabacteroides johnsonii DSM 18315
Category: Metabolite Pathway / Metabolic
Propagated by homology from SMP0246328

Description
Benzoate, an environmental pollutant, is utilized by bacteria such as Aromatoleum aromaticum to yield energy and carbon. While the precise transport mechanisms remain under research, it is proposed that benzoate is transported across the cell membrane passively or actively via transport proteins such as permeases and porins. Benzoate is then converted to benzoyl-CoA by benzoate-CoA ligase. Benzoyl-CoA then undergoes further degradation, catalyzed by enzymes like benzoyl-CoA reductase, leading to the formation of intermediate cyclohexane compounds which are ultimately converted into central metabolites that can enter the citrate cycle for further energy generation

Compounds and other labels in the diagram
3-Hydroxypimelyl-CoA; 3-Oxopimelyl-CoA; 6-Oxocyclohex-1-ene-1-carboxyl-CoA; Acetoacetyl-CoA; Acetyl-CoA; Adenosine diphosphate; Adenosine monophosphate; Adenosine triphosphate; Benzoyl-CoA; Carbon dioxide; Coenzyme A; Crotonoyl-CoA; diphosphate; FAD; Glutaryl-CoA; Hydrogen Ion; NAD; NADH; NADP; NADPH; Oxidized ferredoxin; Phosphate; Reduced ferredoxin; Water